Riboflavin biosynthesis in Vreelandella sulfidaeris

Class: Cofactor biosynthesis. Proteins placed by automatic annotation (unreviewed entries).

Sub-pathway: 5-amino-6-(D-ribitylamino)uracil from GTP
Step 1 of 4: GTP cyclohydrolase II (EC 3.5.4.25). Genes: ribA (DQ400_14655, A0A365TKF4), ribA (DQ400_13640, A0A365TKR9)
  GTP + 4 H2O = 2,5-diamino-6-hydroxy-4-(5-phosphoribosylamino)-pyrimidine + formate + 2 phosphate + 3 H(+) [RHEA:23704]
Step 2 of 4: diaminohydroxyphosphoribosylaminopyrimidine deaminase (EC 3.5.4.26); 5-amino-6-(5-phosphoribosylamino)uracil reductase (EC 1.1.1.193). Genes: ribD (DQ400_03305, A0A365TUJ6)
  2,5-diamino-6-hydroxy-4-(5-phosphoribosylamino)-pyrimidine + H2O + H(+) = 5-amino-6-(5-phospho-D-ribosylamino)uracil + NH4(+) [RHEA:21868]
  5-amino-6-(5-phospho-D-ribitylamino)uracil + NADP(+) = 5-amino-6-(5-phospho-D-ribosylamino)uracil + NADPH + H(+) [RHEA:17845]

Sub-pathway: riboflavin from 2-hydroxy-3-oxobutyl phosphate and 5-amino-6-(D-ribitylamino)uracil
Step 1 of 2: 6,7-dimethyl-8-ribityllumazine synthase (EC 2.5.1.78). Genes: ribH (DQ400_03295, A0A365TUK4)
  (2S)-2-hydroxy-3-oxobutyl phosphate + 5-amino-6-(D-ribitylamino)uracil = 6,7-dimethyl-8-(1-D-ribityl)lumazine + phosphate + 2 H2O + H(+) [RHEA:26152]
